Disease: DEVELOPMENTAL DELAY WITH VARIABLE INTELLECTUAL DISABILITY AND DYSMORPHIC FACIES
Species: Mus musculus
Database: Rat Genome Database disease ontology annotations
Description: This disease is a clinically heterogeneous disorder characterized by neurologic deficits and characteristic dysmorphic facial features apparent from infancy or early childhood.
Identifier: DOID:9004098
Synonyms: DIDDF; JARID2-RELATED CONDITION; JARID2-RELATED NEURODEVELOPMENTAL SYNDROME
Parent terms: is a intellectual disability; is a Facies
Evidence codes: ISO sequence orthology

Genes annotated directly (1):
- Jarid2 (jumonji and AT-rich interaction domain containing 2): ISO from OMIM; ISO from ClinVar PMID:23294540
